Organism: Sphingomonas montanisoli. Proteins placed by automatic annotation (unreviewed entries).

Member: glycerol-3-phosphate dehydrogenase [NAD(P)(+)] (EC 1.1.1.94); glycerol-3-phosphate dehydrogenase (NAD(+)) (EC 1.1.1.8). Genes: gpsA (FYJ91_14015, A0A5D9C7P1)
  sn-glycerol 3-phosphate + NAD(+) = dihydroxyacetone phosphate + NADH + H(+) [RHEA:11092]
  sn-glycerol 3-phosphate + NADP(+) = dihydroxyacetone phosphate + NADPH + H(+) [RHEA:11096]

Pathway: glycerophospholipid metabolism (membrane lipid metabolism) in Sphingomonas montanisoli.
